Fatty acid beta-oxidation in Lysobacter spongiicola DSM 21749

Class: Lipid metabolism. Proteins placed by automatic annotation (unreviewed entries).

Member: long-chain-acyl-CoA dehydrogenase (EC 1.3.8.8); medium-chain acyl-CoA dehydrogenase (EC 1.3.8.7). Genes: SAMN02745674_02115 (A0A1T4RE94)
  a long-chain 2,3-saturated fatty acyl-CoA + oxidized [electron-transfer flavoprotein] + H(+) = a long-chain (2E)-enoyl-CoA + reduced [electron-transfer flavoprotein] [RHEA:17721]
  a medium-chain 2,3-saturated fatty acyl-CoA + oxidized [electron-transfer flavoprotein] + H(+) = a medium-chain (2E)-enoyl-CoA + reduced [electron-transfer flavoprotein] [RHEA:14477]
Member: 3-hydroxyacyl-CoA dehydrogenase (EC 1.1.1.35). Genes: SAMN02745674_00187 (A0A1T4LWT4), SAMN02745674_00929 (A0A1T4NV80)
  a (3S)-3-hydroxyacyl-CoA + NAD(+) = a 3-oxoacyl-CoA + NADH + H(+) [RHEA:22432]
